Protoheme biosynthesis in Sinomonas atrocyanea

Class: Porphyrin-containing compound metabolism. Proteins placed by automatic annotation (unreviewed entries).

Member: coproporphyrinogen III oxidase (coproporphyrin-forming) (EC 1.3.3.15). Genes: SA2016_2690 (A0A127A3Y8)
  coproporphyrinogen III + 3 O2 = coproporphyrin III + 3 H2O2 [RHEA:43436]
Member: coproporphyrin ferrochelatase (EC 4.99.1.9). Genes: cpfC (SA2016_2688, A0A127A216)
  Fe-coproporphyrin III + 2 H(+) = coproporphyrin III + Fe(2+) [RHEA:49572]
